L-alanine degradation via dehydrogenase pathway in Candidatus Hydrogenisulfobacillus filiaventi

Class: Amino-acid degradation. Proteins placed by automatic annotation (unreviewed entries).

Sub-pathway: NH(3) and pyruvate from L-alanine
Step 1 of 1: alanine dehydrogenase (EC 1.4.1.1). Genes: ald (R50_1164, A0A6F8ZFW4)
  L-alanine + NAD(+) + H2O = pyruvate + NH4(+) + NADH + H(+) [RHEA:18405]
